Protein homeostasis > ubiquitin-proteasome system > ubiquitin-fold protein deconjugation > SUMO deconjugation > protease (OTS)
Spirodela polyrhiza, MapMan bin assignment (MapMan store resource 545)

Identifier: 19.2.3.2.3
Parent bin: Protein homeostasis > ubiquitin-proteasome system > ubiquitin-fold protein deconjugation > SUMO deconjugation

Genes assigned to this bin (1):
- spipo11g0011200
